Lipoprotein biosynthesis (N-acyl transfer) in Pseudomonas alkylphenolica

Class: Protein modification. Proteins placed by automatic annotation (unreviewed entries).

Member: apolipoprotein N-acyltransferase (EC 2.3.1.269). Genes: lnt (GPJ81_03810, A0A6I6H167)
  N-terminal S-1,2-diacyl-sn-glyceryl-L-cysteinyl-[lipoprotein] + a glycerophospholipid = N-acyl-S-1,2-diacyl-sn-glyceryl-L-cysteinyl-[lipoprotein] + a 2-acyl-sn-glycero-3-phospholipid + H(+) [RHEA:48228]
